Nucleotide Metabolism in Oceanicella actignis CGMCC 1 10808
Subsystem of EMBL GEMs Oceanicella actignis CGMCC 1 10808, a genome-scale metabolic model of Oceanicella actignis CGMCC 1 10808. It holds 3 reactions and 3 genes.
The model file names no subsystems; reactions are grouped by the subsystem or pathway that their identifiers have in BiGG, VMH, KEGG or MetaCyc, so a group may be only a fragment of its pathway.

reaction | equation | compartment | EC | gene rule | PMID
Adenylate kinase (Inorganic triphosphate) | AMP + Inorganic triphosphate ⇌ ADP + Diphosphate | cytosol | 2.7.4.3 | WP_072747780.1 | -
CTP synthase  NH3 | ATP + Ammonium + UTP → ADP + CTP + 2 H+ + Phosphate | cytosol | 6.3.4.2 | WP_072745741.1 | -
5-Methylcytosine aminohydrolase | H+ + H2O + 5-Methylcytosine ⇌ Ammonium + Thymine | cytosol | 3.5.4.1 | WP_083581357.1 | -

Genes: WP_072747780.1, WP_072745741.1, WP_083581357.1